Fatty acid beta-oxidation in Streptomyces mangrovisoli

Class: Lipid metabolism. Proteins placed by automatic annotation (unreviewed entries).

Member: 3-hydroxyacyl-CoA dehydrogenase (EC 1.1.1.35). Genes: WN71_030465 (A0A1J4NSB5), WN71_020245 (A0A1J4NUI7), WN71_018860 (A0A1J4NV93)
  a (3S)-3-hydroxyacyl-CoA + NAD(+) = a 3-oxoacyl-CoA + NADH + H(+) [RHEA:22432]
